Lipoprotein biosynthesis (signal peptide cleavage) in Brachyspira suanatina

Class: Protein modification. Proteins placed by automatic annotation (unreviewed entries).

Other members. Genes: lspA (BRSU_2782, A0A0G4KBJ3)
